UDP-N-acetyl-alpha-D-glucosamine biosynthesis in Loigolactobacillus coryniformis subsp. torquens DSM 20004 = KCTC 3535

Class: Nucleotide-sugar biosynthesis. Proteins placed by automatic annotation (unreviewed entries).

Sub-pathway: UDP-N-acetyl-alpha-D-glucosamine from N-acetyl-alpha-D-glucosamine 1-phosphate
Step 1 of 1: UDP-N-acetylglucosamine diphosphorylase (EC 2.7.7.23); glucosamine-1-phosphate N-acetyltransferase (EC 2.3.1.157). Genes: glmU (LC20004_02600, A0A2D1KL59)
  N-acetyl-alpha-D-glucosamine 1-phosphate + UTP + H(+) = UDP-N-acetyl-alpha-D-glucosamine + diphosphate [RHEA:13509]
  alpha-D-glucosamine 1-phosphate + acetyl-CoA = N-acetyl-alpha-D-glucosamine 1-phosphate + CoA + H(+) [RHEA:13725]
